EMBL GEMs Thioalkalivibrio thiocyanodenitrificans ARhD 1: Amino Acid Metabolism
Organism: Thioalkalivibrio thiocyanodenitrificans ARhD 1
3 reactions and 3 genes.
The model file names no subsystems; reactions are grouped by the subsystem or pathway that their identifiers have in BiGG, VMH, KEGG or MetaCyc, so a group may be only a fragment of its pathway.

1. L-alanine dehydrogenase, EC 1.4.1.1
   L-Alanine + H2O + NAD+ => H+ + NADH + Ammonium + Pyruvate  (cytosol)
   Genes: WP_026186014.1

2. Ornithine transacetylase, EC 2.3.1.35
   N2-Acetyl-L-ornithine + L-Glutamate <=> N-Acetyl-L-glutamate + Ornithine  (cytosol)
   Genes: WP_018232375.1

3. Phosphoserine:homoserine phosphotransferase
   L-Homoserine + O-Phospho-L-serine => O-Phospho-L-homoserine + L-Serine  (cytosol)
   Genes: WP_018232733.1